Pathway: Starch and sucrose metabolism - Dyella terrae
KEGG pathway dta00500
Organism: Dyella terrae (Prokaryotes > Bacteria > other Gammaproteobacteria > Dyella)
The steps and any description are KEGG's general ones. This genome's genes are matched to them by orthology.
Class: Metabolism > Carbohydrate metabolism

## Reactions
- Starch => Maltodextrin. Starch + n H2O <=> (n+1) Maltodextrin (R11261, EC 3.2.1.68). Catalysed by isoamylase: DYST_01421.
- D-Glucose 1-phosphate => UDP-glucose. UTP + D-Glucose 1-phosphate <=> Diphosphate + UDP-glucose (R00289, EC 2.7.7.9). Catalysed by UTP--glucose-1-phosphate uridylyltransferase: DYST_00121.
- D-Glucose 1-phosphate <=> D-Glucose 6-phosphate (R08639, EC 5.4.2.2). Catalysed by phosphoglucomutase: DYST_00302, DYST_00762; phosphomannomutase / phosphoglucomutase: DYST_02121, DYST_02974.
- D-Glucose => D-Glucose 6-phosphate. ATP + D-Glucose <=> ADP + D-Glucose 6-phosphate (R00299, EC 2.7.1.2). Catalysed by glucokinase: DYST_02793, DYST_02843, DYST_02853, DYST_00561.
- alpha,alpha-Trehalose => D-Glucose. alpha,alpha-Trehalose + H2O <=> 2 D-Glucose (R00010, EC 3.2.1.28). Catalysed by alpha,alpha-trehalase: DYST_03978.
- beta-D-Glucose 1-phosphate <=> D-Glucose 6-phosphate (R11310, EC 5.4.2.6). Catalysed by beta-phosphoglucomutase: DYST_03981.
- D-Glucose 6-phosphate <=> D-Fructose 6-phosphate (R00771, EC 5.3.1.9). Catalysed by glucose-6-phosphate isomerase: DYST_04621, DYST_00301.
- UDP-glucose + D-Glucose 6-phosphate => alpha,alpha'-Trehalose 6-phosphate. UDP-glucose + alpha-D-Glucose 6-phosphate <=> UDP + alpha,alpha'-Trehalose 6-phosphate (R02737, EC 2.4.1.15). Catalysed by trehalose 6-phosphate synthase: DYST_03999.
- alpha,alpha'-Trehalose 6-phosphate => alpha,alpha-Trehalose. alpha,alpha'-Trehalose 6-phosphate + H2O <=> alpha,alpha-Trehalose + Orthophosphate (R02778, EC 3.1.3.12). Catalysed by trehalose 6-phosphate phosphatase: DYST_04001.
- Cellobiose => D-Glucose. Cellobiose + H2O <=> 2 D-Glucose (R00306, EC 3.2.1.21). Catalysed by beta-glucosidase: DYST_03369, DYST_03401, DYST_00356; beta-glucosidase: DYST_02877.
- Cellodextrin => Cellobiose + D-Glucose. Cellodextrin + (n-2) H2O <=> (n-2) D-Glucose + Cellobiose (R02887, EC 3.2.1.21). Catalysed by beta-glucosidase: DYST_03369, DYST_03401, DYST_00356; beta-glucosidase: DYST_02877.
- Starch <=> Dextrin + Maltose (R02112, EC 3.2.1.1). Catalysed by alpha-amylase: DYST_02495.
- Maltose => D-Glucose. Maltose + H2O <=> 2 D-Glucose (R00028, EC 3.2.1.20). Catalysed by alpha-glucosidase: DYST_02494, treA (DYST_02497).
- Maltodextrin => Maltose. Maltodextrin + H2O <=> Maltose (R11262, EC 3.2.1.1). Catalysed by alpha-amylase: DYST_02495.
- Sucrose => D-Glucose + D-Fructose. Sucrose + H2O <=> D-Fructose + D-Glucose (R00801, EC 3.2.1.20). Catalysed by alpha-glucosidase: DYST_02494, treA.
- D-Fructose => D-Fructose 6-phosphate. ATP + D-Fructose <=> ADP + D-Fructose 6-phosphate (R00760, EC 2.7.1.4). Catalysed by fructokinase: DYST_03969.
- UDP-glucose => Cellulose. UDP-glucose + Cellulose <=> UDP + Cellulose (R02889, EC 2.4.1.12). Catalysed by cellulose synthase (UDP-forming): DYST_00053.
- beta-D-Glucoside => D-Glucose. beta-D-Glucoside + H2O <=> D-Glucose + ROH (R03527, EC 3.2.1.21). Catalysed by beta-glucosidase: DYST_03369, DYST_03401, DYST_00356; beta-glucosidase: DYST_02877.
